# Slc44a4
Organism: Mus musculus (translated from human by orthology)
Evidence: text mining, prediction, high-throughput screens or automatic expansion of pathway diagrams; not curated as such by hand
Identifier: Q91VA1
Protein name: Choline transporter-like protein 4

Text-mined or predicted regulation:
- Transcription factors without a cited paper, each regulates transcription of Slc44a4: Cebpa, Ctcf, Egr1, Ets1, Mitf, Stat1, Znf263 [PAZAR, DoRothEA confidence D]; Hnf4a [ARACNe-GTEx, JASPAR, PAZAR, DoRothEA confidence B]